Organism: Ancylomarina subtilis. Proteins placed by automatic annotation (unreviewed entries).

Sub-pathway: 3-deoxy-D-manno-octulosonate from D-ribulose 5-phosphate
Step 2 of 3: 3-deoxy-8-phosphooctulonate synthase (EC 2.5.1.55). Genes: EV201_0982 (A0A4Q7VJR3)
  D-arabinose 5-phosphate + phosphoenolpyruvate + H2O = 3-deoxy-alpha-D-manno-2-octulosonate-8-phosphate + phosphate [RHEA:14053]

Pathway: 3-deoxy-D-manno-octulosonate biosynthesis (carbohydrate biosynthesis) in Ancylomarina subtilis.
